beta-Lactam resistance - Roseateles amylovorans
KEGG pathway roi01501
Organism: Roseateles amylovorans (Prokaryotes > Bacteria > Betaproteobacteria > Roseateles)
Genes are placed on KEGG's reference pathway by orthology. The organism may not use every step.
Only part of this genome's gene assignments is listed here.
Class: Human Diseases > Drug resistance: antimicrobial

The beta-lactam antibiotics are the most widely used group of antibiotics, which exert their effect by interfering with the structural crosslinking of peptidoglycans in bacterial cell walls. Over the past decades, a rapid increase in the number of beta-lactam-resistant clinical isolates is observed. Bacterial resistance to beta-lactam antibiotics can be achieved by any of the following strategies: producing inactivating enzymes called beta-lactamases, altering the beta-lactam targets of penicillin-binding proteins (PBPs), reducing transport of beta-lactams into the periplasmic space via changes in porins, and using the mechanisms for exclusion of beta-lactams by way of efflux pumps. Resistance may result from intrinsic properties of organisms, through gene mutations, and through plasmid- and transposon-specified genes.

[Interactions and regulation (reference wiring, genes placed by orthology)]
* blaOXA inhibits beta-Lactam antibiotics.
* beta-Lactam antibiotics inhibits N4261_05215 [mrcA]/N4261_16320 [mrcA], mrdA, N4261_20235 [ftsI] and N4261_17805 [acrA].

[Genes]
* nagZ (N4261_02890): beta-N-acetylhexosaminidase [K01207; EC 3.2.1.52]
* nagZ (N4261_21835): beta-N-acetylhexosaminidase [K01207; EC 3.2.1.52]
* N4261_17805: efflux RND transporter periplasmic adaptor subunit [K03585]
* N4261_20235: penicillin-binding protein 2 [K03587; EC 3.4.16.4]
* N4261_05215: penicillin-binding protein 1A [K05366; EC 2.4.99.28, 3.4.16.4]
* N4261_16320: PBP1A family penicillin-binding protein [K05366; EC 2.4.99.28, 3.4.16.4]
* mrdA (N4261_25170): penicillin-binding protein 2 [K05515; EC 3.4.16.4]
* blaOXA (N4261_07280): class D beta-lactamase [K17838; EC 3.5.2.6]
